Biosíntesis de Colesterol (CV) (PW124321)

Organism: Homo sapiens
Category: Metabolic

Description
Biosíntesis de colesterol a partir de Acetil-CoA.

Reactions among these elements
1. Acetyl-CoA => 3-Hydroxy-3-methylglutaryl-CoA; enzyme: Hydroxymethylglutaryl-CoA synthase, cytoplasmic (HMGCS1)
2. 3-Hydroxy-3-methylglutaryl-CoA + NADPH => Mevalonic acid + NADP + Coenzyme A; enzyme: 3-Hydroxy-3-methylglutaryl-coenzyme A reductase (HMGCR), 3-hydroxy-3-methylglutaryl-coenzyme A reductase

Proteins
Hydroxymethylglutaryl-CoA synthase, cytoplasmic (HMGCS1, Q01581); 3-Hydroxy-3-methylglutaryl-coenzyme A reductase (HMGCR, P04035)

Compounds and other labels in the diagram
3-Hydroxy-3-methylglutaryl-CoA; Acetyl-CoA; Cholesterol; Cholesterol Ester; Mevalonic acid; NADP; NADPH